TNFRSF25
Organism: Sus scrofa

Ligands in cell-cell communication lists:
1. TNFSF15: listed by ConnectomeDB2025; inferred from the human pair; PMID 11911831